A KEGG organism pathway
Organism: Antrostomus carolinensis (chuck-will's-widow) (Eukaryotes > Animals > Birds > other Neoaves)
The steps and any description are KEGG's general ones. This genome's genes are matched to them by orthology.
Only part of this genome's gene assignments is listed here.

[Genes]
  SSBP1 (104529278): single-strand DNA-binding protein [K03111]
  PCNA (104519233): proliferating cell nuclear antigen [K04802]
  RPA1 (104527136): replication factor A1 [K07466]
  MLH1 (104518018): DNA mismatch repair protein MLH1 [K08734]
  MSH2 (104523472): DNA mismatch repair protein MSH2 [K08735]
  MSH3 (104529973): DNA mismatch repair protein MSH3 [K08736]
  MSH6 (104518394): DNA mismatch repair protein MSH6 [K08737]
  MLH3 (104527354): DNA mismatch repair protein MLH3 [K08739]
  RPA2 (104519055): replication factor A2 [K10739]
  RPA3 (104532348): replication factor A3 [K10740]
  EXO1 (104523252): exonuclease 1 [K10746; EC 3.1.-.-]
  RFC1 (104523646): replication factor C subunit 1 [K10754]
  RFC4 (104517600): replication factor C subunit 4 [K10755]
  RFC2 (104529488): replication factor C subunit 2 [K10755]
  RFC3 (104523403): replication factor C subunit 3 [K10756]
  RFC5 (104528332): replication factor C subunit 5 [K10756]
  PMS2 (104518325): DNA mismatch repair protein PMS2 [K10858]

This pathway is Mismatch repair - Antrostomus carolinensis (chuck-will's-widow).
KEGG pathway acar03430
Class: Genetic Information Processing > Replication and repair
